Pathway: Phenylalanine metabolism - Vibrio atlanticus
KEGG pathway vsp00360
Organism: Vibrio atlanticus (Prokaryotes > Bacteria > other Gammaproteobacteria > Vibrio)
Genes are placed on KEGG's reference pathway by orthology. The organism may not use every step.
Class: Metabolism > Amino acid metabolism

[Reactions]
- Phenylpyruvate <=> L-Phenylalanine. L-Phenylalanine + 2-Oxoglutarate <=> Phenylpyruvate + L-Glutamate (R00694, EC 2.6.1.1, 2.6.1.57, 2.6.1.9). Catalysed by aspartate aminotransferase: VS_II0715; histidinol-phosphate aminotransferase: VS_1152, VS_2024; aromatic-amino-acid transaminase: VS_1819.
- D-Phenylalanine => Phenylpyruvate. D-Phenylalanine + H2O + Quinone <=> Phenylpyruvate + Ammonia + Hydroquinone (R01374, EC 1.4.5.1). Catalysed by D-amino-acid dehydrogenase: VS_1133.
- Phenylpyruvate => 2-Hydroxyphenylacetate. Phenylpyruvate + Oxygen <=> 2-Hydroxyphenylacetate + CO2 (R01372, EC 1.13.11.27). Catalysed by 4-hydroxyphenylpyruvate dioxygenase: VS_II1521.
- L-Phenylalanine => N-Acetyl-L-phenylalanine. Acetyl-CoA + L-Phenylalanine <=> CoA + N-Acetyl-L-phenylalanine (R00693, EC 2.3.1.53). Catalysed by L-phenylalanine/L-methionine N-acetyltransferase: VS_1687, VS_II0882.
- L-Phenylalanine => L-Tyrosine. Tetrahydrobiopterin + L-Phenylalanine + Oxygen <=> Dihydrobiopterin + L-Tyrosine + H2O (R01795, EC 1.14.16.1). Catalysed by phenylalanine-4-hydroxylase: VS_II1509.
